sphingolipid biosynthesis (plants)

Organism: Salvia miltiorrhiza Bunge
Source: RedsageCyc enzyme list, placed on PMN pathways by enzyme name (computationally predicted pathway/genome database)

Reaction steps:
1. H+ + L-serine + palmitoyl-CoA => CO2 + 3-dehydrosphinganine + coenzyme A (EC 2.3.1.50; SERINE-C-PALMITOYLTRANSFERASE-RXN)
   enzyme: serine palmitoyltransferase, encoded by SMIL_00004459, SMIL_00011412
2. 3-dehydrosphinganine + NADPH + H+ => sphinganine + NADP+ (EC 1.1.1.102; 3-DEHYDROSPHINGANINE-REDUCTASE-RXN)
   enzyme: 3-dehydrosphinganine reductase, encoded by SMIL_00000950, SMIL_00020123
3. sphinganine + an acyl-CoA => a dihydroceramide + coenzyme A + H+ (EC 2.3.1.24; RXN-7792)
   no enzyme is linked to this step in the database
4. a dihydroceramide + a sterol 3-glucoside => a β-D-glucosyl-N-acylsphinganine + a sterol (EC 2.4.1; RXN-7801)
   no enzyme is linked to this step in the database
5. UDP-α-D-glucose + a dihydroceramide => a β-D-glucosyl-N-acylsphinganine + UDP + H+ (EC 2.4.1.80; RXN-7793)
   enzyme: Ceramide glucosyltransferase, encoded by SMIL_00003327
   follows step 3
6. a β-D-glucosyl-N-acylsphinganine + dioxygen + 2 ferrocytochrome b5 + 2 H+ => a β-D-glucosyl-N-acylsphingosine + 2 ferricytochrome b5 + 2 H2O (EC 1.14.19.17; RXN-11341)
   no enzyme is linked to this step in the database
   follows step 4
7. a dihydroceramide + dioxygen + 2 ferrocytochrome b5 + 2 H+ => a (C18)-phytoceramide + H2O + 2 ferricytochrome b5 (EC 1.14.18.5; RXN-14250)
   enzyme: sphingolipid 4-monooxygenase, encoded by SMIL_00002149, SMIL_00005474, SMIL_00005475
   follows step 3
8. a (C18)-phytoceramide + dioxygen + 2 ferrocytochrome b5 + 2 H+ => an (8E)-4-hydroxysphing-8-enine ceramide + 2 ferricytochrome b5 + 2 H2O (EC 1.14.19.29; RXN-7798)
   enzyme: ceramide II desaturase, encoded by SMIL_00018844, SMIL_00023479, SMIL_00022468
9. a dihydroceramide + ATP => a dihydroceramide 1-phosphate + ADP + H+ (EC 2.7.1.138; RXN-7799)
   enzyme: Ceramide kinase, encoded by SMIL_00014416
   follows step 3
10. a dihydroceramide + dioxygen + 2 ferrocytochrome b5 + 2 H+ => a (2'R)-2'-hydroxydihydroceramide + 2 ferricytochrome b5 + H2O (EC 1.14.18.7; RXN-7796)
   no enzyme is linked to this step in the database
   follows step 3
11. a 1-phosphatidyl-1D-myo-inositol + a dihydroceramide => an inositol phosphodihydroceramide + a 1,2-diacyl-sn-glycerol (EC 2.7.1; RXN-7795)
   enzyme: inositolphosphorylceramide synthase, encoded by SMIL_00006301, SMIL_00026867
   follows step 3
12. sphinganine + ATP => H+ + sphinganine 1-phosphate + ADP (EC 2.7.1.91; SPHINGANINE-KINASE-RXN)
   enzyme: sphinganine kinase, encoded by SMIL_00014055, SMIL_00005940
   follows step 2
13. sphinganine + dioxygen + 2 ferrocytochrome b5 + 2 H+ => phytosphingosine + H2O + 2 ferricytochrome b5 (EC 1.14.18.5; RXN3O-1380)
   no enzyme is linked to this step in the database
   follows step 2

Genes (16): SMIL_00004459, SMIL_00011412, SMIL_00000950, SMIL_00020123, SMIL_00003327, SMIL_00002149, SMIL_00005474, SMIL_00005475, SMIL_00018844, SMIL_00023479, SMIL_00022468, SMIL_00014416, SMIL_00006301, SMIL_00026867, SMIL_00014055, SMIL_00005940

Identifier: PWY-5129
Synonyms: ceramide biosynthesis (plants)
Pathway class: Sphingolipid Biosynthesis
Evidence in the reference record: computational

Summary (from the reference record of this pathway):
General Background Sphingolipids are ubiquitous components of eukaryotic cells. They are composed of a long-chain base (amino alcohol), an amide linked fatty acyl chain, and a polar head. The predominant long-chain bases in plants are C18 amino alcohols, with sphinganine, 4-hydroxysphinganine, and 4-hydroxy-8-sphingenine being the prevalent long-chain bases. Whilst, the prevalent long-chain bases of many mammalian sphingolipids, sphingosine (4-sphingenine), is found only in trace amounts in plants. The predominant fatty acyl chains in plants are alpha-hydroxy fatty acids, with saturated C22 to C26 hydroxy fatty acyl chains, especially 2-hydroxylignoceric acid, are the most common ones. Ceramide (without a polar head group), glucosylceramide, and derivatives of inositolphosphorylceramide are the predominant plant sphingolipids. Sphingomyelin, which has phosphocholine as the polar head group and is the major phosphosphingolipid in animals, has not been detected in plants. On the other hand, yeast contains exclusively inositolphosphorylceramides. Species- and tissue-specific diversity of the long-chain base and fatty acyl chain exists in plant glucosylceramides. In general, seed glucosylceramides are enriched with dihydroxy long-chain bases and C16 to C20 saturated hydroxy fatty acids. In contrast, leaves are enriched with trihydroxy long-chain bases and very long-chain (C20 to C26) saturated and monoenoic hydroxy fatty acids. Monoenoic hydroxyl fatty acids are predominantly found in glucosylceramides from cold hardy crops and Arabidopsis. It is estimated that sphingolipids account for up to 10% of total lipids in plants. Glucosylceramide is the major sphingolipid. It is a significant lipid component of the plant cell plasma and tonoplast. While our knowledge of sphingolipid functions are mainly learned from studies in mammals and yeast, plant sphingolipids are thought to serve as membrane structural components and signal molecules. About This Pathway Two mechanisms were shown for ceramide formation via condensation of a fatty acyl group with the amino group of a long chain base. One utilizes acyl-CoAs and is catalyzed by sphinganine N-acyltransferase, the other uses free fatty acids by ceramide synthase. The sphinganine N-acyltransferase route is most likely the major route in plants. The relative activity of sphinganine N-acyltransferase using acyl-CoA of varying chain length from 16 to 24 carbons parallel the distribution of fatty acyl chains in glucosylceramides from different plant sources. It suggests that sphinganine N-acyltransferase plays a key role in determining the respective acyl chain composition of naturally occurring plant glucosylceramides. Although hydroxylation of the long chain base can occur with free sphinganine, hydroxylation and desaturation of long chain bases, as well as alpha-hydroxylation of fatty acyl chains, occur primarily after the formation of ceramides.
